Protein translocation > peroxisome > importomer translocation system > cargo-receptor docking complex > Pex14 component
Galdieria sulphuraria, MapMan bin assignment (Mercator4 X4, Ensembl Plants 39)

Identifier: 23.4.1.2.2
Parent bin: Protein translocation > peroxisome > importomer translocation system > cargo-receptor docking complex

Genes assigned to this bin (1):
- Gasu_49650 (peroxin 14)
